# Butanoate metabolism - Persicimonas caeni
KEGG pathway pcay00650
Organism: Persicimonas caeni (Prokaryotes > Bacteria > Deltaproteobacteria > Persicimonas)
Projected from a reference pathway through KEGG orthologs, so not all of it need apply to this organism.
Class: Metabolism > Carbohydrate metabolism

[GABA (gamma-Aminobutyrate) shunt (module M00027, partly present)]
1) L-Glutamate => 4-Aminobutanoate. Reaction R00261. No gene is listed for this step.
2) 4-Aminobutanoate <=> Succinate semialdehyde. 4-Aminobutanoate + 2-Oxoglutarate <=> Succinate semialdehyde + L-Glutamate (R01648, EC 2.6.1.19). Catalysed by 4-aminobutyrate aminotransferase / (S)-3-amino-2-methylpropionate transaminase / 5-aminovalerate transaminase: FRD00_18300.
3) Succinate semialdehyde => Succinate. Succinate semialdehyde + NAD+ + H2O <=> Succinate + NADH + H+ (R00713, EC 1.2.1.16). Catalysed by succinate-semialdehyde dehydrogenase / glutarate-semialdehyde dehydrogenase: FRD00_09325. Alternatively: Succinate semialdehyde + NADP+ + H2O <=> Succinate + NADPH + H+ (R00714, EC 1.2.1.16, 1.2.1.79). Catalysed by succinate-semialdehyde dehydrogenase / glutarate-semialdehyde dehydrogenase: FRD00_09325.

[Further reactions]
  Acetyl-CoA <=> Acetoacetyl-CoA. 2 Acetyl-CoA <=> CoA + Acetoacetyl-CoA (R00238, EC 2.3.1.9). Catalysed by acetyl-CoA C-acetyltransferase: FRD00_21745.
  (S)-3-Hydroxy-3-methylglutaryl-CoA => Acetoacetate + Acetyl-CoA. (S)-3-Hydroxy-3-methylglutaryl-CoA <=> Acetyl-CoA + Acetoacetate (R01360, EC 4.1.3.4). Catalysed by hydroxymethylglutaryl-CoA lyase: FRD00_08370.
  Acetoacetate <=> Acetoacetyl-CoA. Succinyl-CoA + Acetoacetate <=> Succinate + Acetoacetyl-CoA (R00410, EC 2.8.3.5). Catalysed by 3-oxoacid CoA-transferase subunit A: FRD00_17570; 3-oxoacid CoA-transferase subunit B: FRD00_17575.
  Succinate <=> Fumarate. Quinone + Succinate <=> Hydroquinone + Fumarate (R02164, EC 1.3.5.1). Catalysed by succinate dehydrogenase flavoprotein subunit: FRD00_21655, FRD00_25020; succinate dehydrogenase iron-sulfur subunit: FRD00_21660; succinate dehydrogenase cytochrome b subunit: FRD00_21650.
  Butanal => Butanoyl-CoA. Butanal + CoA + NAD+ <=> Butanoyl-CoA + NADH + H+ (R01172, EC 1.2.1.10). Catalysed by acetaldehyde dehydrogenase: FRD00_17520.
  Butanoyl-CoA <=> Butanoylphosphate. Butanoyl-CoA + Orthophosphate <=> CoA + Butanoylphosphate (R01174, EC 2.3.1.19). Catalysed by phosphate butyryltransferase: FRD00_20380.
  Crotonoyl-CoA => Butanoyl-CoA. Butanoyl-CoA + NAD+ <=> Crotonoyl-CoA + NADH + H+ (R01171, EC 1.3.1.44). Catalysed by enoyl-[acyl-carrier protein] reductase / trans-2-enoyl-CoA reductase (NAD+): FRD00_12975.
  Crotonoyl-CoA <=> (S)-3-Hydroxybutanoyl-CoA. (S)-3-Hydroxybutanoyl-CoA <=> Crotonoyl-CoA + H2O (R03026, EC 4.2.1.150, 4.2.1.17). Catalysed by short-chain-enoyl-CoA hydratase: FRD00_29265; 3-hydroxyacyl-CoA dehydrogenase / enoyl-CoA hydratase / 3-hydroxybutyryl-CoA epimerase: FRD00_08285, fadJ (FRD00_08320).
  (S)-3-Hydroxybutanoyl-CoA <=> Acetoacetyl-CoA. (S)-3-Hydroxybutanoyl-CoA + NAD+ <=> Acetoacetyl-CoA + NADH + H+ (R01975, EC 1.1.1.35). Catalysed by 3-hydroxyacyl-CoA dehydrogenase / enoyl-CoA hydratase / 3-hydroxybutyryl-CoA epimerase: FRD00_08285, fadJ; 3-hydroxyacyl-CoA dehydrogenase: FRD00_04300.
  (S)-3-Hydroxybutanoyl-CoA <=> Acetoacetyl-CoA. (S)-3-Hydroxybutanoyl-CoA + NADP+ <=> Acetoacetyl-CoA + NADPH + H+ (R01976, EC 1.1.1.157). Catalysed by 3-hydroxybutyryl-CoA dehydrogenase: FRD00_29260.
  (S)-3-Hydroxybutanoyl-CoA <=> (R)-3-Hydroxybutanoyl-CoA (R03276, EC 5.1.2.3). Catalysed by 3-hydroxyacyl-CoA dehydrogenase / enoyl-CoA hydratase / 3-hydroxybutyryl-CoA epimerase: FRD00_08285, fadJ.
  (R)-3-Hydroxybutanoyl-CoA <=> Poly-beta-hydroxybutyrate. n (R)-3-Hydroxybutanoyl-CoA <=> Poly-beta-hydroxybutyrate + n CoA (R04254, EC 2.3.1.304). Catalysed by poly[(R)-3-hydroxyalkanoate] polymerase subunit PhaC: FRD00_05850, FRD00_05895.
  Glutaconyl-1-CoA => Crotonoyl-CoA. Glutaconyl-1-CoA <=> Crotonoyl-CoA + CO2 (R03028, EC 1.3.8.6, 7.2.4.5). Catalysed by glutaconyl-CoA/methylmalonyl-CoA decarboxylase subunit gamma: FRD00_02780.
